Longevity regulating pathway - Pteropus alecto (black flying fox)
KEGG pathway pale04211
Organism: Pteropus alecto (black flying fox) (Eukaryotes > Animals > Mammals > Chiroptera)
Projected from a reference pathway through KEGG orthologs, so not all of it need apply to this organism.
Class: Organismal Systems > Aging

## Interactions and regulation (reference wiring, genes placed by orthology)
  Key: -> activation, -| inhibition, => induced expression, =| repressed expression, --- binding, -+- dissociation, ..> indirect effect, -/- lost interaction, ... state change.
  KL -| INSR; IRS1/IRS2/IRS4
  INSR -> IRS1/IRS2/IRS4
  IRS1/IRS2/IRS4 -> PIK3CB group (PIK3CB, PIK3CA, PIK3CD, PIK3R1, PIK3R2, 102891637 [PIK3R1_2_3])
  PIK3CB group -> Phosphatidylinositol-3,4,5-trisphosphate
  Phosphatidylinositol-3,4,5-trisphosphate -> AKT3/AKT1/AKT2
  AKT3/AKT1/AKT2 -> ADCY1 group (ADCY1, ADCY2, ADCY3, ADCY4, ADCY5, ADCY6, ADCY7, ADCY8, ADCY9)
  AKT3/AKT1/AKT2 -> MTOR/RPTOR/AKT1S1 (phosphorylation)
  AKT3/AKT1/AKT2 -| the complex of TSC2 + TSC1
  AKT3/AKT1/AKT2 -| FOXO1/FOXO3 (phosphorylation)
  ADCY1 group -> 3',5'-Cyclic AMP
  3',5'-Cyclic AMP -> PRKACB/PRKACA
  PRKACB/PRKACA -| FOXO1/FOXO3 (phosphorylation)
  PRKACB/PRKACA => EHMT2/EHMT1
  FOXO1/FOXO3 => SOD2; CAT; ATG5
  the complex of TSC2 + TSC1 -| RHEB
  RHEB -> MTOR/RPTOR/AKT1S1
  MTOR/RPTOR/AKT1S1 -> RPS6KB1/RPS6KB2 (phosphorylation)
  MTOR/RPTOR/AKT1S1 -| the complex of ULK1 + RB1CC1 + ATG13 + ATG101; EIF4EBP1 (phosphorylation)
  EIF4EBP1 -| EIF4E2/EIF4E/EIF4E1B
  102881117 [INS] -> INSR
  IGF1 -> IGF1R
  IGF1R -> HRAS/KRAS/NRAS
  HRAS/KRAS/NRAS -> PIK3CB group
  KL -| IGF1R
  Sirolimus -> MTOR/RPTOR/AKT1S1
  ADIPOQ -> ADIPOR2/ADIPOR1
  ADIPOR2/ADIPOR1 -> APPL1
  APPL1 -> Calcium cation
  Calcium cation -> CAMKK2
  CAMKK2 -> PRKAA2 group (PRKAA2, PRKAA1, PRKAB1, PRKAB2, PRKAG3, PRKAG1, PRKAG2); CAMK4 (phosphorylation)
  PRKAA2 group -> the complex of TSC2 + TSC1 (phosphorylation)
  PRKAA2 group -> NAD+
  PRKAA2 group -| MTOR/RPTOR/AKT1S1
  PRKAA2 group -> FOXO1/FOXO3
  NAD+ -> SIRT1
  SIRT1 -> PPARGC1A; FOXO1/FOXO3
  SIRT1 -| BAX; TP53; NFKB1/RELA; PPARG
  CAMK4 => PPARGC1A (indirect effect)
  Metformin -> PRKAA2 group (indirect effect)
  Metformin -| MTOR/RPTOR/AKT1S1 (indirect effect)
  AMP -> STK11 (indirect effect)
  STK11 -> PRKAA2 group (phosphorylation)
  TP53 => SESN3/SESN1/SESN2
  SESN3/SESN1/SESN2 -> PRKAA2 group
  Resveratrol -> SIRT1 (indirect effect)

## Genes
  PIK3CB (102880320): phosphatidylinositol 4,5-bisphosphate 3-kinase catalytic subunit beta isoform [K00922; EC 2.7.1.153]
  PIK3CA (102889227): phosphatidylinositol 4,5-bisphosphate 3-kinase catalytic subunit alpha isoform [K00922; EC 2.7.1.153]
  PIK3CD (102889576): LOW QUALITY PROTEIN: phosphatidylinositol 4,5-bisphosphate 3-kinase catalytic subunit delta isoform [K00922; EC 2.7.1.153]
  BAX (102885135): apoptosis regulator BAX isoform X1 [K02159]
  NFKB1 (102880692): nuclear factor NF-kappa-B p105 subunit isoform X1 [K02580]
  PIK3R1 (102879163): phosphatidylinositol 3-kinase regulatory subunit alpha isoform X1 [K02649]
  PIK3R2 (102879453): phosphatidylinositol 3-kinase regulatory subunit beta [K02649]
  102891637: phosphoinositide-3-kinase regulatory subunit alpha/beta/delta [K02649]
  HRAS (102896270): GTPase HRas isoform X3 [K02833]
  EIF4E2 (102894970): eukaryotic translation initiation factor 4E type 2 [K03259]
  EIF4E (102898578): eukaryotic translation initiation factor 4E [K03259]
  EIF4E1B (102898723): eukaryotic translation initiation factor 4E type 1B [K03259]
  CAT (102883290): catalase isoform X2 [K03781; EC 1.11.1.6]
  PRKACB (102877853): cAMP-dependent protein kinase catalytic subunit beta isoform X1 [K04345; EC 2.7.11.11]
  PRKACA (102886679): cAMP-dependent protein kinase catalytic subunit alpha [K04345; EC 2.7.11.11]
  ATF4 (102896553): cyclic AMP-dependent transcription factor ATF-4 [K04374]
  ATF2 (102889014): cyclic AMP-dependent transcription factor ATF-2 isoform X1 [K04450]
  TP53 (102889604): cellular tumor antigen p53 [K04451]
  AKT3 (102879337): RAC-gamma serine/threonine-protein kinase isoform X1 [K04456; EC 2.7.11.1]
  AKT1 (102885144): RAC-alpha serine/threonine-protein kinase isoform X1 [K04456; EC 2.7.11.1]
  AKT2 (102898305): LOW QUALITY PROTEIN: RAC-beta serine/threonine-protein kinase [K04456; EC 2.7.11.1]
  102881117: insulin [K04526]
  INSR (102879346): insulin receptor [K04527; EC 2.7.10.1]
  SOD2 (102898687): superoxide dismutase [Mn], mitochondrial [K04564; EC 1.15.1.1]
  RPS6KB1 (102889369): ribosomal protein S6 kinase beta-1 isoform X1 [K04688; EC 2.7.11.1]
  RPS6KB2 (102891214): ribosomal protein S6 kinase beta-2 isoform X1 [K04688; EC 2.7.11.1]
  RELA (102878395): transcription factor p65 [K04735]
  IGF1R (102885962): insulin-like growth factor 1 receptor [K05087; EC 2.7.10.1]
  IGF1 (102890331): insulin-like growth factor I isoform X3 [K05459]
  CAMK4 (102879333): calcium/calmodulin-dependent protein kinase type IV [K05869; EC 2.7.11.17]
  CREB1 (102888198): cyclic AMP-responsive element-binding protein 1 isoform X1 [K05870]
  IRS2 (102898575): insulin receptor substrate 2 isoform X1 [K07187]
  PRKAA2 (102884524): 5'-AMP-activated protein kinase catalytic subunit alpha-2 [K07198; EC 2.7.11.31]
  PRKAA1 (102886520): 5'-AMP-activated protein kinase catalytic subunit alpha-1 isoform X1 [K07198; EC 2.7.11.31]
  PRKAB1 (102886980): 5'-AMP-activated protein kinase subunit beta-1 [K07199]
  PRKAB2 (102887949): 5'-AMP-activated protein kinase subunit beta-2 [K07199]
  PRKAG3 (102882613): 5'-AMP-activated protein kinase subunit gamma-3 isoform X3 [K07200]
  PRKAG1 (102887347): 5'-AMP-activated protein kinase subunit gamma-1 isoform X2 [K07200]
  PRKAG2 (102898038): 5'-AMP-activated protein kinase subunit gamma-2 [K07200]
  FOXO1 (102892244): forkhead box protein O1 [K07201]
  PPARGC1A (102879270): peroxisome proliferator-activated receptor gamma coactivator 1-alpha isoform X1 [K07202]
  MTOR (102885092): serine/threonine-protein kinase mTOR [K07203; EC 2.7.11.1]
  RPTOR (102885334): regulatory-associated protein of mTOR isoform X1 [K07204]
  EIF4EBP1 (102881655): eukaryotic translation initiation factor 4E-binding protein 1 [K07205]
  TSC1 (102878835): LOW QUALITY PROTEIN: hamartin [K07206]
  TSC2 (102898762): tuberin isoform X11 [K07207]
  RHEB (102889101): GTP-binding protein Rheb [K07208]
  ADIPOQ (102886469): adiponectin [K07296]
  ADIPOR2 (102881940): adiponectin receptor protein 2 isoform X1 [K07297]
  ADIPOR1 (102882957): adiponectin receptor protein 1 [K07297]
  STK11 (102880044): serine/threonine-protein kinase STK11 [K07298; EC 2.7.11.1]
  CAMKK2 (102884660): LOW QUALITY PROTEIN: calcium/calmodulin-dependent protein kinase kinase 2 [K07359; EC 2.7.11.17]
  KRAS (102895590): GTPase KRas isoform X1 [K07827]
  NRAS (102885950): GTPase NRas isoform X2 [K07828]
  ADCY1 (102887497): adenylate cyclase type 1 [K08041; EC 4.6.1.1]
  ADCY2 (102893265): adenylate cyclase type 2 [K08042; EC 4.6.1.1]
  ADCY3 (102886232): adenylate cyclase type 3 [K08043; EC 4.6.1.1]
  ADCY4 (102890575): adenylate cyclase type 4 [K08044; EC 4.6.1.1]
  ADCY5 (102897495): adenylate cyclase type 5 [K08045; EC 4.6.1.1]
  ADCY6 (102890588): adenylate cyclase type 6 isoform X2 [K08046; EC 4.6.1.1]
  ADCY7 (102881535): adenylate cyclase type 7 [K08047; EC 4.6.1.1]
  ADCY8 (102896789): adenylate cyclase type 8 isoform X1 [K08048; EC 4.6.1.1]
  ADCY9 (102885676): adenylate cyclase type 9 [K08049; EC 4.6.1.1]
  ATG13 (102897990): autophagy-related protein 13 isoform X1 [K08331]
  ATG5 (102886802): autophagy-related protein 5 [K08339]
  PPARG (102892450): peroxisome proliferator-activated receptor gamma isoform X1 [K08530]
  APPL1 (102887604): DCC-interacting protein 13 alpha [K08733]
  CREB5 (102884583): cyclic AMP-responsive element-binding protein 5 isoform X1 [K09047]
  CREB3L4 (102878515): cyclic AMP-responsive element-binding protein 3-like protein 4 [K09048]
  CREB3L3 (102879289): cyclic AMP-responsive element-binding protein 3-like protein 3 [K09048]
  CREB3L2 (102882888): cyclic AMP-responsive element-binding protein 3-like protein 2 isoform X1 [K09048]
  CREB3 (102886510): cyclic AMP-responsive element-binding protein 3 isoform X1 [K09048]
  CREB3L1 (102894633): cyclic AMP-responsive element-binding protein 3-like protein 1 isoform X1 [K09048]
  ATF6B (102898128): cyclic AMP-dependent transcription factor ATF-6 beta isoform X3 [K09049]
  FOXO3 (102890472): forkhead box protein O3 [K09408]
  SESN3 (102879726): sestrin 1/3 [K10141]
  SESN1 (102890949): sestrin 1/3 [K10141]
  SIRT1 (102880351): NAD-dependent protein deacetylase sirtuin-1 isoform X1 [K11411; EC 2.3.1.286]
  EHMT2 (102879374): histone-lysine N-methyltransferase EHMT2 [K11420; EC 2.1.1.355]
  EHMT1 (102893102): histone-lysine N-methyltransferase EHMT1 isoform X1 [K11420; EC 2.1.1.355]
  KL (102879667): klotho [K14756; EC 3.2.1.31]
  IRS1 (102891583): insulin receptor substrate 1 [K16172]
  AKT1S1 (102897877): LOW QUALITY PROTEIN: proline-rich AKT1 substrate 1 [K16184]
  IRS4 (102895007): insulin receptor substrate 4 [K17446]
  RB1CC1 (102897973): RB1-inducible coiled-coil protein 1 isoform X1 [K17589]
  ATG101 (102884365): autophagy-related protein 101 [K19730]
  SESN2 (102881503): sestrin 2 [K20394]
  ULK1 (102893241): serine/threonine-protein kinase ULK1 [K21357; EC 2.7.11.1]
